Fgf5
Organism: Mus musculus (translated from human by orthology)
Modification: phosphorylation
Evidence: text mining, prediction, high-throughput screens or automatic expansion of pathway diagrams; not curated as such by hand; the effect may be indirect
Protein name: Fibroblast growth factor 5

Proteins and sites reported downstream:
- Fgfr1: Tyr463 [Reactome]; Tyr583 [Reactome]; Tyr585 [Reactome]; Tyr653 [Reactome]; Tyr654 [Reactome]; Tyr730 [Reactome]; Tyr766 [Reactome]; Tyr776 [Reactome]